Pathway: Naphthalene degradation - Pantoea alfalfae
KEGG pathway palf00626
Organism: Pantoea alfalfae (Prokaryotes > Bacteria > Enterobacteria > Pantoea)
Genes are placed on KEGG's reference pathway by orthology. The organism may not use every step.
Class: Metabolism > Xenobiotics biodegradation and metabolism

Reactions:
  1-Hydroxymethylnaphthalene => 1-Naphthaldehyde. 1-Hydroxymethylnaphthalene + NAD+ <=> 1-Naphthaldehyde + NADH + H+ (R06917, EC 1.1.1.1). Catalysed by S-(hydroxymethyl)glutathione dehydrogenase / alcohol dehydrogenase: K6R05_06405; acetaldehyde dehydrogenase / alcohol dehydrogenase: adhE (K6R05_08660); alcohol dehydrogenase, propanol-preferring: adhP (K6R05_08210).
  (2-Naphthyl)methanol => 2-Naphthaldehyde. (2-Naphthyl)methanol + NAD+ <=> 2-Naphthaldehyde + NADH + H+ (R06927, EC 1.1.1.1). Catalysed by S-(hydroxymethyl)glutathione dehydrogenase / alcohol dehydrogenase: K6R05_06405; acetaldehyde dehydrogenase / alcohol dehydrogenase: adhE; alcohol dehydrogenase, propanol-preferring: adhP.
